Riemerella anatipestifer RCAD0510
=================================

Carbohydrate-active enzymes of this genome, by CAZy family (locus or protein name [GenBank protein]).
Taxonomy ID: 34085
Lineage: cellular organisms; Bacteria; Pseudomonadati; FCB group; Bacteroidota/Chlorobiota group; Bacteroidota; Flavobacteriia; Flavobacteriales; Weeksellaceae; Riemerella
Glycoside Hydrolases (GH) in 10 proteins; GlycosylTransferases (GT) in 39 proteins; Carbohydrate Esterases (CE) in 2 proteins; Carbohydrate-Binding Modules (CBM) in 3 proteins

GH3
  MWN58_08485 [WKV57329.1]
GH16
  MWN58_10270 [WKV56092.1]
GH17
  MWN58_10280 [WKV56094.1]
GH25
  MWN58_05190 [WKV57234.1]
GH30
  MWN58_10285 [WKV56095.1]
GH73
  MWN58_06920 [WKV55460.1]
GH73+CBM50+CBM50
  MWN58_09845 [WKV56013.1]
GH97
  MWN58_00120 [WKV56265.1]
GH149
  MWN58_10275 [WKV56093.1]
GH171
  MWN58_09145 [WKV55876.1]
GT2
  MWN58_05905 [WKV55268.1]
  MWN58_00905 [WKV56418.1]
  MWN58_01240 [WKV56481.1]
  MWN58_08415 (fragment) [WKV55746.1]
  MWN58_07025 [WKV55481.1]
  MWN58_04540 [WKV57106.1]
  MWN58_01940 [WKV56615.1]
  MWN58_05475 [WKV57284.1]
  MWN58_08430 [WKV55749.1]
  MWN58_07285 [WKV55528.1]
  MWN58_04900 [WKV57176.1]
  MWN58_05485 [WKV57286.1]
  MWN58_07230 [WKV55518.1]
  MWN58_04885 [WKV57173.1]
  MWN58_08420 (fragment) [WKV55747.1]
  MWN58_01210 [WKV56475.1]
  MWN58_01760 [WKV56579.1]
GT4
  MWN58_06070 [WKV55301.1]
  MWN58_04880 [WKV57172.1]
  MWN58_08490 (BshA) [WKV55760.1]
  MWN58_00915 [WKV56420.1]
  MWN58_00445 [WKV56328.1]
  MWN58_05480 [WKV57285.1]
  MWN58_05490 [WKV57287.1]
  MWN58_06995 (fragment) [WKV55475.1]
  MWN58_04870 [WKV57170.1]
  MWN58_05460 [WKV57281.1]
GT5
  MWN58_09435 (fragment) [WKV55932.1]
GT19
  MWN58_04765 (LpxB) [WKV57150.1]
GT28
  MWN58_06295 (MurG) [WKV55343.1]
GT30
  MWN58_07935 [WKV55651.1]
GT32
  MWN58_08400 [WKV55743.1]
GT51
  MWN58_07080 [WKV55490.1]
  MWN58_00195 (MtgA) [WKV56278.1]
GT119
  MWN58_07910 (RodA) [WKV55646.1]
  MWN58_06300 [WKV55344.1]
GT122
  MWN58_04895 [WKV57175.1]
  MWN58_07235 [WKV55519.1]
GTnc
  MWN58_10100 [WKV56060.1]
CE11
  MWN58_03900 [WKV56981.1]
CE14
  MWN58_05860 (Bshb1) [WKV55259.1]
CBM4
  MWN58_10300 [WKV56097.1]
CBM50+CBM50+CBM50
  MWN58_07660 [WKV55597.1]